Exchange and demand reactions in Nocardia acidivorans NBRC 108247
Subsystem of EMBL GEMs Nocardia acidivorans NBRC 108247, a genome-scale metabolic model of Nocardia acidivorans NBRC 108247. It holds 164 reactions.

Boundary reactions, extracellular space, both ways: D-Glucose; H2O; 2-Dehydro-D-gluconate; H+; L-Leucine; L-alanine-D-glutamate-meso-2,6-diaminoheptanedioate; L-Alanine; 4-Hydroxy-L-threonine; Chloride; L-Arabinose; L Arabinitol; 4-Aminobutanoate; Acetaldehyde; N-Acetyl-D-glucosamine; Choline; N-Acetylneuraminate; Phosphate; Acetyl-cystine-bimane; Adenosine; Inosine; Ammonium; Adenine; Acetamide; 2-Oxoglutarate; L-Malate; D-Alanyl-D-alanine; L-Asparagine; D-Alanine; L-Glutamine; Glycine; L-Serine; L-Threonine; L-Arginine; Allantoin; AMP; Maltose; N-Acetyl-D-glucosamine(anhydrous)N-Acetylmuramic acid; D Arabinose; Fe3+; L-Lysine; Ornithine; Potassium; L-Proline; Beta-Alanine; Cellobiose; Methanol; Alpha Methyl D glucoside; Beta Methylglucoside; Bimane; R R 2 3 Butanediol; Butanesulfonate; Butanesulfonate; Benzoate; Calcium; Choline sulfate; Magnesium; Mn2+; Co2+; Zinc; Succinate; CMP; CO2; L-Carnitine; Cytosine; Cu2+; Cu+; O2; L-Glutamate; Cytidine; Diacetyl; Deoxyadenosine; DAMP; Decanoate (n-C10:0); DCMP; Deoxycytidine; 2-Dehydro-3-deoxy-D-gluconate; DGMP; Deoxyguanosine; D-Lactate; D-Serine; DTMP; D-Galacturonate; Ethanesulfonate; Ethanesulfonate; Fe2+; Enterochelin; Fumarate; D-Galactose; D-Galactonate; Galactitol; D-Glucosamine; Reduced glutathione; D-Gluconate; D-Glucuronate; Glycerol 3-phosphate; Glycine betaine; Glycerol; GMP; Guanosine; Guanine; Hydrogen sulfide; 3-hydroxycinnamic acid; Protoheme; Hexanesulfonate; L-Histidine; 4-Hydroxyphenylacetate; Hypoxanthine; Taurine; Isobutyrate; L-Isoleucine; IMP; Myo-Inositol; Isethionic acid; Isethionate; Lactose; L-Lactate; Maltoheptaose; Two linked disacharide pentapeptide murein units (uncrosslinked, middle of chain); Two disacharide linked murein units, pentapeptide crosslinked tetrapeptide (A2pm->D-ala) (middle of chain); Two disacharide linked murein units, pentapeptide corsslinked tripeptide (A2pm->A2pm) (middle of chain); Three linked disacharide pentapeptide murein units (uncrosslinked, middle of chain); Three disacharide linked murein units (pentapeptide crosslinked tetrapeptide (A2pm->D-ala) tetrapeptide corsslinked tetrapeptide (A2pm->D-ala)) (middle of chain); L-Methionine; Molybdate; Undecaprenyl-diphospho-N-acetylmuramoyl-(N-acetylglucosamine)-L-ala-D-glu-meso-2,6-diaminopimeloyl-D-ala-D-ala; Undecaprenyl diphosphate; Methanesulfonate; Nicotinate; Nitrite; UMP; Nitric oxide; Undecaprenyl diphosphate galactose-rhamnose-mannose-abequose-acetyl; Octanoate (n-C8:0); Phenylacetic acid; Phthiocerol dimycocerosate A (Mtb); (R)-Pantothenate; Propionate (n-C3:0); Putrescine; Pyridoxine; Sulfate; Urate; L-Tyrosine; L-Valine; Spermidine; D-Ribose; Salmochelin-S4; D-Sorbitol; Shikimate; Sulfur; Sulfoacetate.

Boundary reactions, extracellular space, both ways: Sulfoacetate; D-tartrate; Trehalose; Thiosulfate; Undecaprenyl phosphate; Uracil; Vanillate; Xanthine; Xanthosine 5'-phosphate; Xanthosine; D-Xylose.

Boundary reactions, cytosol, leaves the system: 4-Hydroxy-benzyl alcohol; Molybdate; Siroheme.